Glycine biosynthesis in Steroidobacter denitrificans

Class: Amino-acid biosynthesis. Proteins placed by automatic annotation (unreviewed entries).

Sub-pathway: glycine from L-serine
Step 1 of 1: glycine hydroxymethyltransferase (EC 2.1.2.1). Genes: glyA (ACG33_10510, A0A127FAS3)
  (6R)-5,10-methylene-5,6,7,8-tetrahydrofolate + glycine + H2O = (6S)-5,6,7,8-tetrahydrofolate + L-serine [RHEA:15481]
